A KEGG organism pathway
Organism: Phalaenopsis equestris (Eukaryotes > Plants > Monocots > Orchid family)
Projected from a reference pathway through KEGG orthologs, so not all of it need apply to this organism.

Reaction sequence 1
Step 1: CO2 + D-Ribulose 1,5-bisphosphate => 3-Phospho-D-glycerate. D-Ribulose 1,5-bisphosphate + CO2 + H2O <=> 2 3-Phospho-D-glycerate (R00024, EC 4.1.1.39). Catalysed by ribulose-bisphosphate carboxylase large chain: rbcL (12079676); ribulose-bisphosphate carboxylase small chain: 110030192, 110030193.
Step 2: 3-Phospho-D-glycerate => 3-Phospho-D-glyceroyl phosphate. ATP + 3-Phospho-D-glycerate <=> ADP + 3-Phospho-D-glyceroyl phosphate (R01512, EC 2.7.2.3). Catalysed by phosphoglycerate kinase: 110026090, 110030378, 110035516, 110037107.
Step 3: 3-Phospho-D-glyceroyl phosphate => D-Glyceraldehyde 3-phosphate. D-Glyceraldehyde 3-phosphate + Orthophosphate + NAD+ <=> 3-Phospho-D-glyceroyl phosphate + NADH + H+ (R01061, EC 1.2.1.12). Catalysed by glyceraldehyde 3-phosphate dehydrogenase (phosphorylating): 110028692, 110033536. Alternatively: D-Glyceraldehyde 3-phosphate + Orthophosphate + NADP+ <=> 3-Phospho-D-glyceroyl phosphate + NADPH + H+ (R01063, EC 1.2.1.13). Catalysed by glyceraldehyde-3-phosphate dehydrogenase (NADP+) (phosphorylating): 110033351, 110036777, 110037744.
Step 4: D-Glyceraldehyde 3-phosphate <=> Glycerone phosphate (R01015, EC 5.3.1.1). Catalysed by triosephosphate isomerase (TIM): 110018331, 110033971.
Step 5: D-Glyceraldehyde 3-phosphate + Glycerone phosphate => D-Fructose 1,6-bisphosphate. D-Fructose 1,6-bisphosphate <=> Glycerone phosphate + D-Glyceraldehyde 3-phosphate (R01068, EC 4.1.2.13). Catalysed by fructose-bisphosphate aldolase, class I: 110022438, 110022441, 110026899, 110027765, 110028335.
Step 6: D-Fructose 1,6-bisphosphate => D-Fructose 6-phosphate. D-Fructose 1,6-bisphosphate + H2O <=> D-Fructose 6-phosphate + Orthophosphate (R00762, EC 3.1.3.11). Catalysed by fructose-1,6-bisphosphatase I: 110018294, 110025886, 110030272.
Step 7: D-Fructose 6-phosphate + D-Glyceraldehyde 3-phosphate <=> D-Erythrose 4-phosphate + D-Xylulose 5-phosphate (R01067, EC 2.2.1.1). Catalysed by transketolase: 110028778, 110028786, 110029488, 110036224.
Step 8: D-Erythrose 4-phosphate + Glycerone phosphate => Sedoheptulose 1,7-bisphosphate. Sedoheptulose 1,7-bisphosphate <=> Glycerone phosphate + D-Erythrose 4-phosphate (R01829, EC 4.1.2.13). Catalysed by fructose-bisphosphate aldolase, class I: 110022438, 110022441, 110026899, 110027765, 110028335.
Step 9: From the product of step 7: D-Erythrose 4-phosphate + D-Fructose 6-phosphate => Sedoheptulose 7-phosphate + D-Glyceraldehyde 3-phosphate. Sedoheptulose 7-phosphate + D-Glyceraldehyde 3-phosphate <=> D-Erythrose 4-phosphate + D-Fructose 6-phosphate (R08575, EC 2.2.1.2). Catalysed by transaldolase: 110025362, 110035498, 110039401.
Step 10: From the product of step 8: Sedoheptulose 1,7-bisphosphate => Sedoheptulose 7-phosphate. Sedoheptulose 1,7-bisphosphate + H2O <=> Sedoheptulose 7-phosphate + Orthophosphate (R01845, EC 3.1.3.37). Catalysed by sedoheptulose-bisphosphatase: 110018296.
Step 11: Sedoheptulose 7-phosphate + D-Glyceraldehyde 3-phosphate <=> D-Ribose 5-phosphate + D-Xylulose 5-phosphate (R01641, EC 2.2.1.1). Catalysed by transketolase: 110028778, 110028786, 110029488, 110036224.
Step 12: D-Ribose 5-phosphate <=> D-Ribulose 5-phosphate (R01056, EC 5.3.1.6). Catalysed by ribose 5-phosphate isomerase A: 110024323, 110031421, 110034605, 110038185, 110038334.
Step 13: From the product of step 11: D-Xylulose 5-phosphate => D-Ribulose 5-phosphate. D-Ribulose 5-phosphate <=> D-Xylulose 5-phosphate (R01529, EC 5.1.3.1). Catalysed by ribulose-phosphate 3-epimerase: 110024844, 110028925.
Step 14: D-Ribulose 5-phosphate => D-Ribulose 1,5-bisphosphate. ATP + D-Ribulose 5-phosphate <=> ADP + D-Ribulose 1,5-bisphosphate (R01523, EC 2.7.1.19). Catalysed by phosphoribulokinase: 110018947.

Reaction sequence 2
Step 1: Phosphoenolpyruvate => Oxaloacetate. Orthophosphate + Oxaloacetate <=> H2O + Phosphoenolpyruvate + CO2 (R00345, EC 4.1.1.31). Catalysed by phosphoenolpyruvate carboxylase: 110022615, 110027447.
Step 2: Oxaloacetate <=> L-Aspartate. L-Aspartate + 2-Oxoglutarate <=> Oxaloacetate + L-Glutamate (R00355, EC 2.6.1.1). Catalysed by aspartate aminotransferase, cytoplasmic: 110020645; aspartate aminotransferase, mitochondrial: 110029779.
Step 3: L-Aspartate <=> Oxaloacetate. Reaction R00355 (110020645, 110029779), as in step 2 of reaction sequence 2.
Step 4: Oxaloacetate => (S)-Malate. (S)-Malate + NAD+ <=> Oxaloacetate + NADH + H+ (R00342, EC 1.1.1.37). Catalysed by malate dehydrogenase: 110031066; malate dehydrogenase: 110019464, 110029654, 110039052.
Step 5: (S)-Malate => Pyruvate. (S)-Malate + NAD+ <=> Pyruvate + CO2 + NADH + H+ (R00214, EC 1.1.1.39). Catalysed by malate dehydrogenase (decarboxylating): 110020669, 110024664.
Step 6: Pyruvate <=> L-Alanine. L-Alanine + 2-Oxoglutarate <=> Pyruvate + L-Glutamate (R00258, EC 2.6.1.2). Catalysed by alanine transaminase: 110023395, 110023471; glutamate--glyoxylate aminotransferase: 110023535.
Step 7: L-Alanine <=> Pyruvate. Reaction R00258 (110023395, 110023471, 110023535), as in step 6 of reaction sequence 2.
Step 8: Pyruvate => Phosphoenolpyruvate. ATP + Pyruvate + Orthophosphate <=> AMP + Phosphoenolpyruvate + Diphosphate (R00206, EC 2.7.9.1). Catalysed by pyruvate, orthophosphate dikinase: 110023679.

Reaction sequence 3
Step 1: Phosphoenolpyruvate => Oxaloacetate. Reaction R00345 (110022615, 110027447), as in step 1 of reaction sequence 2.
Step 2: Oxaloacetate => (S)-Malate. (S)-Malate + NADP+ <=> Oxaloacetate + NADPH + H+ (R00343, EC 1.1.1.82). Catalysed by malate dehydrogenase (NADP+): 110020784.
Step 3: (S)-Malate <=> Pyruvate + CO2. (S)-Malate + NADP+ <=> Pyruvate + CO2 + NADPH + H+ (R00216, EC 1.1.1.40). Catalysed by malate dehydrogenase (oxaloacetate-decarboxylating)(NADP+): 110022961, 110029680, 110034108.
Step 4: Pyruvate => Phosphoenolpyruvate. Reaction R00206 (110023679), as in step 8 of reaction sequence 2.

Further reactions
- Oxaloacetate => Phosphoenolpyruvate. ATP + Oxaloacetate <=> ADP + Phosphoenolpyruvate + CO2 (R00341, EC 4.1.1.49). Catalysed by phosphoenolpyruvate carboxykinase (ATP): 110025226, 110027691.

Compounds on the reference map, across all species
H2O; CO2; Pyruvate; Oxaloacetate; L-Alanine; L-Aspartate; Phosphoenolpyruvate; D-Fructose 6-phosphate; Glycerone phosphate; D-Ribose 5-phosphate; D-Glyceraldehyde 3-phosphate; (S)-Malate; 3-Phospho-D-glycerate; D-Ribulose 5-phosphate; D-Xylulose 5-phosphate; 3-Phospho-D-glyceroyl phosphate; D-Erythrose 4-phosphate; D-Fructose 1,6-bisphosphate; Sedoheptulose 1,7-bisphosphate; D-Ribulose 1,5-bisphosphate; Sedoheptulose 7-phosphate

Name of this pathway: Carbon fixation in photosynthetic organisms - Phalaenopsis equestris
KEGG pathway peq00710
Class: Metabolism > Energy metabolism

Modules complete in this genome
- C4-dicarboxylic acid cycle, phosphoenolpyruvate carboxykinase type (M00170)
- C4-dicarboxylic acid cycle, NAD - malic enzyme type (M00171)
- C4-dicarboxylic acid cycle, NADP - malic enzyme type (M00172)
- CAM (Crassulacean acid metabolism), dark (M00168)
- Reductive pentose phosphate cycle (Calvin cycle) (M00165)
- CAM (Crassulacean acid metabolism), light (M00169)

Related pathways
- Glycolysis / Gluconeogenesis; Phenylalanine, tyrosine and tryptophan biosynthesis; Glyoxylate and dicarboxylate metabolism
